Pathway: Carbon fixation in photosynthetic organisms - Bacillus glycinifermentans
KEGG pathway bgy00710
Organism: Bacillus glycinifermentans (Prokaryotes > Bacteria > Bacilli > Bacillus)
Derived from the reference map by orthology, which does not show that the pathway is active here.
Class: Metabolism > Energy metabolism

[Reductive pentose phosphate cycle (Calvin cycle) (module M00165, partly present)]
Step 1: CO2 + D-Ribulose 1,5-bisphosphate => 3-Phospho-D-glycerate. Reaction R00024. No gene is listed for this step.
Step 2: 3-Phospho-D-glycerate => 3-Phospho-D-glyceroyl phosphate. ATP + 3-Phospho-D-glycerate <=> ADP + 3-Phospho-D-glyceroyl phosphate (R01512, EC 2.7.2.3). Catalysed by phosphoglycerate kinase: pgk (BGLY_4049).
Step 3: 3-Phospho-D-glyceroyl phosphate => D-Glyceraldehyde 3-phosphate. D-Glyceraldehyde 3-phosphate + Orthophosphate + NAD+ <=> 3-Phospho-D-glyceroyl phosphate + NADH + H+ (R01061, EC 1.2.1.12, 1.2.1.59). Catalysed by glyceraldehyde 3-phosphate dehydrogenase (phosphorylating): gapA (BGLY_4050); glyceraldehyde-3-phosphate dehydrogenase (NAD(P)+) (phosphorylating): gapB (BGLY_3440). Alternatively: D-Glyceraldehyde 3-phosphate + Orthophosphate + NADP+ <=> 3-Phospho-D-glyceroyl phosphate + NADPH + H+ (R01063, EC 1.2.1.59). Catalysed by glyceraldehyde-3-phosphate dehydrogenase (NAD(P)+) (phosphorylating): gapB.
Step 4: D-Glyceraldehyde 3-phosphate <=> Glycerone phosphate (R01015, EC 5.3.1.1). Catalysed by triosephosphate isomerase (TIM): tpiA (BGLY_4048).
Step 5: D-Glyceraldehyde 3-phosphate + Glycerone phosphate => D-Fructose 1,6-bisphosphate. D-Fructose 1,6-bisphosphate <=> Glycerone phosphate + D-Glyceraldehyde 3-phosphate (R01068, EC 4.1.2.13). Catalysed by fructose-bisphosphate aldolase, class II: fbaA (BGLY_4364).
Step 6: D-Fructose 1,6-bisphosphate => D-Fructose 6-phosphate. D-Fructose 1,6-bisphosphate + H2O <=> D-Fructose 6-phosphate + Orthophosphate (R00762, EC 3.1.3.11). Catalysed by fructose-1,6-bisphosphatase II: glpX (BGLY_4361).
Step 7: D-Fructose 6-phosphate + D-Glyceraldehyde 3-phosphate <=> D-Erythrose 4-phosphate + D-Xylulose 5-phosphate (R01067, EC 2.2.1.1). Catalysed by transketolase: tkt (BGLY_2251).
Step 8: D-Erythrose 4-phosphate + Glycerone phosphate => Sedoheptulose 1,7-bisphosphate. Sedoheptulose 1,7-bisphosphate <=> Glycerone phosphate + D-Erythrose 4-phosphate (R01829, EC 4.1.2.13). Catalysed by fructose-bisphosphate aldolase, class II: fbaA.
Step 9: From the product of step 7: D-Erythrose 4-phosphate + D-Fructose 6-phosphate => Sedoheptulose 7-phosphate + D-Glyceraldehyde 3-phosphate. Sedoheptulose 7-phosphate + D-Glyceraldehyde 3-phosphate <=> D-Erythrose 4-phosphate + D-Fructose 6-phosphate (R08575, EC 2.2.1.2). Catalysed by transaldolase: tal (BGLY_4363).
Step 10: From the product of step 8: Sedoheptulose 1,7-bisphosphate => Sedoheptulose 7-phosphate. Reaction R01845. No gene is listed for this step.
Step 11: Sedoheptulose 7-phosphate + D-Glyceraldehyde 3-phosphate <=> D-Ribose 5-phosphate + D-Xylulose 5-phosphate (R01641, EC 2.2.1.1). Catalysed by transketolase: tkt.
Step 12: D-Ribose 5-phosphate <=> D-Ribulose 5-phosphate (R01056, EC 5.3.1.6). Catalysed by ribose 5-phosphate isomerase B: ywlF (BGLY_4342).
Step 13: From the product of step 11: D-Xylulose 5-phosphate => D-Ribulose 5-phosphate. D-Ribulose 5-phosphate <=> D-Xylulose 5-phosphate (R01529, EC 5.1.3.1). Catalysed by ribulose-phosphate 3-epimerase: rpe (BGLY_1796).
Step 14: D-Ribulose 5-phosphate => D-Ribulose 1,5-bisphosphate. Reaction R01523. No gene is listed for this step.

[Further reactions]
Oxaloacetate => (S)-Malate. (S)-Malate + NAD+ <=> Oxaloacetate + NADH + H+ (R00342, EC 1.1.1.37). Catalysed by malate dehydrogenase: mdh (BGLY_3447).
Oxaloacetate => Phosphoenolpyruvate. ATP + Oxaloacetate <=> ADP + Phosphoenolpyruvate + CO2 (R00341, EC 4.1.1.49). Catalysed by phosphoenolpyruvate carboxykinase (ATP): pckA (BGLY_3605).
